Organism: Serratia ficaria. Proteins placed by automatic annotation (unreviewed entries).

Member: pyrroloquinoline-quinone synthase (EC 1.3.3.11). Genes: pqqC (SAMEA4384070_02480, A0A240C0U3)
  6-(2-amino-2-carboxyethyl)-7,8-dioxo-1,2,3,4,7,8-hexahydroquinoline-2,4-dicarboxylate + 3 O2 = pyrroloquinoline quinone + 2 H2O2 + 2 H2O + H(+) [RHEA:10692]
Member: PqqA peptide cyclase (EC 1.21.98.4). Genes: moaA_1 (SAMEA4384070_02478, A0A240C0T4)
  [PQQ precursor protein] + S-adenosyl-L-methionine = E-Y cross-linked-[PQQ precursor protein] + 5'-deoxyadenosine + L-methionine + H(+) [RHEA:56836]
Other members. Genes: ptrA_1 (SAMEA4384070_02477, A0A240C0I1), pqqD (SAMEA4384070_02479, A0A240C2J8), pqqB (SAMEA4384070_02481, A0A240C365)

Pathway: pyrroloquinoline quinone biosynthesis (cofactor biosynthesis) in Serratia ficaria.
